Organism: Merismopedia glauca CCAP 1448/3. Proteins placed by automatic annotation (unreviewed entries).

Sub-pathway: phenylpyruvate from prephenate
Step 1 of 1: prephenate dehydratase (EC 4.2.1.51). Genes: pheA (C7B64_03580, A0A2T1C8E7)
  prephenate + H(+) = 3-phenylpyruvate + CO2 + H2O [RHEA:21648]

Pathway: L-phenylalanine biosynthesis (amino-acid biosynthesis) in Merismopedia glauca CCAP 1448/3.
